A KEGG organism pathway
Organism: Aricia agestis (brown argus) (Eukaryotes > Animals > Insects > Lepidoptera)
Projected from a reference pathway through KEGG orthologs, so not all of it need apply to this organism.

Interactions and regulation (reference wiring, genes placed by orthology)
  Key: -> activation, -| inhibition, => induced expression, =| repressed expression, --- binding, -+- dissociation, ..> indirect effect, -/- lost interaction, ... state change.
  Ctu1 -> Ctu2
  Nfs1 -> 121736450 [MOCS3]
  Urm1 -> 121736450 [MOCS3]
  Mocs2B --- 121736450 [MOCS3]

Genes
  Nfs1 (121731233): cysteine desulfurase, mitochondrial [K04487; EC 2.8.1.7]
  Urm1 (121736514): ubiquitin-related modifier 1 homolog [K12161]
  121736450: adenylyltransferase and sulfurtransferase MOCS3-like [K11996; EC 2.7.7.80, 2.8.1.11]
  Ctu1 (121731899): cytoplasmic tRNA 2-thiolation protein 1 [K14168; EC 2.7.7.-]
  Ctu2 (121730783): cytoplasmic tRNA 2-thiolation protein 2 [K14169]
  Mocs2B (121726281): molybdopterin synthase catalytic subunit [K03635; EC 2.8.1.12]

The pathway described above: Sulfur relay system - Aricia agestis (brown argus)
KEGG pathway aage04122
Class: Genetic Information Processing > Folding, sorting and degradation
